Organism: Bradyrhizobium forestalis. Proteins placed by automatic annotation (unreviewed entries).

Sub-pathway: IMP from 5-formamido-1-(5-phospho-D-ribosyl)imidazole-4-carboxamide
Step 1 of 1: IMP cyclohydrolase (EC 3.5.4.10); phosphoribosylaminoimidazolecarboxamide formyltransferase (EC 2.1.2.3). Genes: purH (CVM73_17610, A0A2M8R7S2)
  IMP + H2O = 5-formamido-1-(5-phospho-D-ribosyl)imidazole-4-carboxamide [RHEA:18445]
  (6R)-10-formyltetrahydrofolate + 5-amino-1-(5-phospho-beta-D-ribosyl)imidazole-4-carboxamide = 5-formamido-1-(5-phospho-D-ribosyl)imidazole-4-carboxamide + (6S)-5,6,7,8-tetrahydrofolate [RHEA:22192]

Sub-pathway: N(1)-(5-phospho-D-ribosyl)glycinamide from 5-phospho-alpha-D-ribose 1-diphosphate
Step 1 of 2: amidophosphoribosyltransferase (EC 2.4.2.14). Genes: purF (CVM73_23675, A0A2M8R4X1)
  5-phospho-beta-D-ribosylamine + L-glutamate + diphosphate = 5-phospho-alpha-D-ribose 1-diphosphate + L-glutamine + H2O [RHEA:14905]
Step 2 of 2: phosphoribosylamine--glycine ligase (EC 6.3.4.13). Genes: purD (CVM73_38700, A0A2M8QWR4)
  5-phospho-beta-D-ribosylamine + glycine + ATP = N(1)-(5-phospho-beta-D-ribosyl)glycinamide + ADP + phosphate + H(+) [RHEA:17453]

Sub-pathway: N(2)-formyl-N(1)-(5-phospho-D-ribosyl)glycinamide from N(1)-(5-phospho-D-ribosyl)glycinamide (10-formyl THF route)
Step 1 of 1: phosphoribosylglycinamide formyltransferase 1 (EC 2.1.2.2). Genes: purN (CVM73_25710, A0A2M8R435)
  N(1)-(5-phospho-beta-D-ribosyl)glycinamide + (6R)-10-formyltetrahydrofolate = N(2)-formyl-N(1)-(5-phospho-beta-D-ribosyl)glycinamide + (6S)-5,6,7,8-tetrahydrofolate + H(+) [RHEA:15053]

Sub-pathway: 5-amino-1-(5-phospho-D-ribosyl)imidazole from N(2)-formyl-N(1)-(5-phospho-D-ribosyl)glycinamide
Step 1 of 2: phosphoribosylformylglycinamidine synthase (EC 6.3.5.3). Genes: purS (CVM73_06775, A0A2M8RDF5), purL (CVM73_06815, A0A2M8RDG8)
  N(2)-formyl-N(1)-(5-phospho-beta-D-ribosyl)glycinamide + L-glutamine + ATP + H2O = 2-formamido-N(1)-(5-O-phospho-beta-D-ribosyl)acetamidine + L-glutamate + ADP + phosphate + H(+) [RHEA:17129]
Step 1 of 2: phosphoribosylformylglycinamidine synthase (EC 6.3.5.3); glutaminase (EC 3.5.1.2). Genes: purQ (CVM73_06785, A0A2M8RDG9)
  N(2)-formyl-N(1)-(5-phospho-beta-D-ribosyl)glycinamide + L-glutamine + ATP + H2O = 2-formamido-N(1)-(5-O-phospho-beta-D-ribosyl)acetamidine + L-glutamate + ADP + phosphate + H(+) [RHEA:17129]
  L-glutamine + H2O = L-glutamate + NH4(+) [RHEA:15889]
Step 2 of 2: phosphoribosylformylglycinamidine cyclo-ligase (EC 6.3.3.1). Genes: purM (CVM73_25715, A0A2M8R412)
  2-formamido-N(1)-(5-O-phospho-beta-D-ribosyl)acetamidine + ATP = 5-amino-1-(5-phospho-beta-D-ribosyl)imidazole + ADP + phosphate + H(+) [RHEA:23032]

Sub-pathway: 5-amino-1-(5-phospho-D-ribosyl)imidazole-4-carboxylate from 5-amino-1-(5-phospho-D-ribosyl)imidazole (N5-CAIR route)
Step 1 of 2: 5-(carboxyamino)imidazole ribonucleotide synthase (EC 6.3.4.18). Genes: purK (CVM73_24775, A0A2M8R477)
  5-amino-1-(5-phospho-beta-D-ribosyl)imidazole + hydrogencarbonate + ATP = 5-carboxyamino-1-(5-phospho-D-ribosyl)imidazole + ADP + phosphate + 2 H(+) [RHEA:19317]
Step 2 of 2: 5-(carboxyamino)imidazole ribonucleotide mutase (EC 5.4.99.18). Genes: purE (CVM73_24780, A0A2M8R4A5)
  5-carboxyamino-1-(5-phospho-D-ribosyl)imidazole + H(+) = 5-amino-1-(5-phospho-D-ribosyl)imidazole-4-carboxylate [RHEA:13193]

Sub-pathway: 5-amino-1-(5-phospho-D-ribosyl)imidazole-4-carboxamide from 5-amino-1-(5-phospho-D-ribosyl)imidazole-4-carboxylate
Step 1 of 2: phosphoribosylaminoimidazolesuccinocarboxamide synthase (EC 6.3.2.6). Genes: purC (CVM73_34420, A0A2M8QZ05), purC (CVM73_06770, A0A2M8RDF9)
  5-amino-1-(5-phospho-D-ribosyl)imidazole-4-carboxylate + L-aspartate + ATP = (2S)-2-[5-amino-1-(5-phospho-beta-D-ribosyl)imidazole-4-carboxamido]succinate + ADP + phosphate + 2 H(+) [RHEA:22628]
Step 2 of 2: adenylosuccinate lyase (EC 4.3.2.2). Genes: CVM73_06935 (A0A2M8RDI3)
  N(6)-(1,2-dicarboxyethyl)-AMP = fumarate + AMP [RHEA:16853]
  (2S)-2-[5-amino-1-(5-phospho-beta-D-ribosyl)imidazole-4-carboxamido]succinate = 5-amino-1-(5-phospho-beta-D-ribosyl)imidazole-4-carboxamide + fumarate [RHEA:23920]

Sub-pathway: formate from 10-formyl-5,6,7,8-tetrahydrofolate
Step 1 of 1: formyltetrahydrofolate deformylase (EC 3.5.1.10). Genes: purU (CVM73_21435, A0A2M8R5X2)
  (6R)-10-formyltetrahydrofolate + H2O = (6S)-5,6,7,8-tetrahydrofolate + formate + H(+) [RHEA:19833]

Pathway: IMP biosynthesis via de novo pathway (purine metabolism) in Bradyrhizobium forestalis.
